Organism: Citrus clementina
Source: MapMan bin assignment (PLAZA 5.0)

Dodecenoyl-CoA isomerase (4):
LOC18032194, LOC18032850, LOC18045285, LOC18051824

Dienoyl-CoA isomerase (1):
LOC18044688

Dienoyl-CoA reductase (2):
LOC18031822, LOC18052003

Acyl-CoA thioesterase (1):
LOC18050910

MapMan bin: Lipid metabolism > lipid degradation > fatty acid degradation > auxiliary degradation activities
Identifier: 5.7.3.5
Parent bin: Lipid metabolism > lipid degradation > fatty acid degradation
Child terms with annotated genes: Lipid metabolism > lipid degradation > fatty acid degradation > auxiliary degradation activities > dodecenoyl-CoA isomerase (4); Lipid metabolism > lipid degradation > fatty acid degradation > auxiliary degradation activities > dienoyl-CoA isomerase (1); Lipid metabolism > lipid degradation > fatty acid degradation > auxiliary degradation activities > dienoyl-CoA reductase (2); Lipid metabolism > lipid degradation > fatty acid degradation > auxiliary degradation activities > acyl-CoA thioesterase (1)
